Cell wall organisation > pectin > rhamnogalacturonan I > biosynthesis > rhamnosyltransferase
Trifolium pratense, MapMan bin assignment (PLAZA 5.0)

Identifier: 21.3.2.1.1
Parent bin: Cell wall organisation > pectin > rhamnogalacturonan I > biosynthesis

Genes assigned to this bin (4):
TPR.G15317, TPR.G15943, TPR.G2041, TPR.G34087
